# vitamin K metabolic pathway

Organism: Chinchilla lanigera
Source: Rat Genome Database Pathway Ontology annotations
Evidence codes: ISO sequence orthology

Those metabolic reactions involving vitamin K - a fat-soluble vitamin which represents a group of related compounds. The K1 form is found in plants; other forms are synthesized by bacteria, including species present in the microflora of the human gut. Vitamin K is an essential cofactor in the modification reaction of vitamin K-dependent proteins.

Genes annotated directly: ISO from SMPDB (4):
- Vkorc1 (vitamin K epoxide reductase complex subunit 1)
- Nqo1 (NAD(P)H quinone dehydrogenase 1)
- Ggcx (gamma-glutamyl carboxylase)
- F2 (coagulation factor II, thrombin)

Identifier: PW:0001016
Parent terms: is a fat-soluble vitamin metabolic pathway
Child terms with annotated genes: vitamin K cycle pathway (2)
